Organism: Spheniscus mendiculus. Proteins placed by automatic annotation (unreviewed entries).

Member: molybdopterin molybdotransferase (EC 2.10.1.1); molybdopterin adenylyltransferase (EC 2.7.7.75). Genes: GPHN (FQV24_0010235, A0A8J4I996)
  adenylyl-molybdopterin + molybdate = Mo-molybdopterin + AMP + H(+) [RHEA:35047]
  molybdopterin + ATP + H(+) = adenylyl-molybdopterin + diphosphate [RHEA:31331]
Other members. Genes: MOCS2_1 (FQV24_0016249, A0A8J4MMW3), MOCS1 (FQV24_0016291, A0A8J4MQY5)

Pathway: molybdopterin biosynthesis (cofactor biosynthesis) in Spheniscus mendiculus.
